L-valine degradation in Gossypium darwinii

Class: Amino-acid degradation. Proteins placed by automatic annotation (unreviewed entries).

Member: 3-hydroxyisobutyrate dehydrogenase (EC 1.1.1.31). Genes: ES288_D02G128500v1 (A0A5D2DCE3), ES288_A03G107000v1 (A0A5D2H2E9)
  3-hydroxy-2-methylpropanoate + NAD(+) = 2-methyl-3-oxopropanoate + NADH + H(+) [RHEA:17681]
